Menaquinone biosynthesis in Kocuria tytonis

Class: Quinol/quinone metabolism. Proteins placed by automatic annotation (unreviewed entries).

Sub-pathway: menaquinol from 1,4-dihydroxy-2-naphthoate
Step 1 of 2: 1,4-dihydroxy-2-naphthoate polyprenyltransferase (EC 2.5.1.74). Genes: menA (C1C97_005425, A0A495AAG7)
  an all-trans-polyprenyl diphosphate + 1,4-dihydroxy-2-naphthoate + H(+) = a 2-demethylmenaquinol + CO2 + diphosphate [RHEA:26478]
Step 2 of 2: demethylmenaquinone methyltransferase (EC 2.1.1.163). Genes: menG (C1C97_000875, A0A495AAK3)
  a 2-demethylmenaquinol + S-adenosyl-L-methionine = a menaquinol + S-adenosyl-L-homocysteine + H(+) [RHEA:42640]

Not placed at a step:
Member: o-succinylbenzoate synthase (EC 4.2.1.113). Genes: menC (C1C97_005260, A0A495AB07)
  (1R,6R)-6-hydroxy-2-succinyl-cyclohexa-2,4-diene-1-carboxylate = 2-succinylbenzoate + H2O [RHEA:10196]
Member: 2-succinyl-5-enolpyruvyl-6-hydroxy-3-cyclohexene-1-carboxylic-acid synthase (EC 2.2.1.9). Genes: menD (C1C97_005230, A0A495AAD5)
  isochorismate + 2-oxoglutarate + H(+) = 5-enolpyruvoyl-6-hydroxy-2-succinyl-cyclohex-3-ene-1-carboxylate + CO2 [RHEA:25593]
Member: 1,4-dihydroxy-2-naphthoyl-CoA synthase (EC 4.1.3.36). Genes: menB (C1C97_005410, A0A495AAF9)
  2-succinylbenzoyl-CoA + H(+) = 1,4-dihydroxy-2-naphthoyl-CoA + H2O [RHEA:26562]
